# Lipoic acid metabolism - Rodentibacter pneumotropicus
KEGG pathway rpne00785
Organism: Rodentibacter pneumotropicus (Prokaryotes > Bacteria > other Gammaproteobacteria > Rodentibacter)
Derived from the reference map by orthology, which does not show that the pathway is active here.
Class: Metabolism > Metabolism of cofactors and vitamins

Pyruvate oxidation, pyruvate => acetyl-CoA (module M00307, complete in this genome):
1) Pyruvate + Thiamin diphosphate => 2-(alpha-Hydroxyethyl)thiamine diphosphate. Pyruvate + Thiamin diphosphate <=> 2-(alpha-Hydroxyethyl)thiamine diphosphate + CO2 (R00014, EC 1.2.4.1). Catalysed by pyruvate dehydrogenase E1 component: aceE_1 (NCTC8284_02776).
2) 2-(alpha-Hydroxyethyl)thiamine diphosphate + Enzyme N6-(lipoyl)lysine <=> [Dihydrolipoyllysine-residue acetyltransferase] S-acetyldihydrolipoyllysine + Thiamin diphosphate (R03270, EC 1.2.4.1). Catalysed by pyruvate dehydrogenase E1 component: aceE_1.
3) [Dihydrolipoyllysine-residue acetyltransferase] S-acetyldihydrolipoyllysine => Acetyl-CoA + Enzyme N6-(dihydrolipoyl)lysine. Acetyl-CoA + Enzyme N6-(dihydrolipoyl)lysine <=> CoA + [Dihydrolipoyllysine-residue acetyltransferase] S-acetyldihydrolipoyllysine (R02569, EC 2.3.1.12). Catalysed by pyruvate dehydrogenase E2 component (dihydrolipoyllysine-residue acetyltransferase): aceF (NCTC8284_02775).
  Alternative to steps 1-3: Pyruvate => Acetyl-CoA. Pyruvate + CoA + NAD+ <=> Acetyl-CoA + CO2 + NADH + H+ (R00209, EC 1.2.1.104). Catalysed by pyruvate dehydrogenase E1 component: aceE_1; dihydrolipoyl dehydrogenase: lpd (NCTC8284_02774); pyruvate dehydrogenase E2 component (dihydrolipoyllysine-residue acetyltransferase): aceF.
4) Enzyme N6-(dihydrolipoyl)lysine <=> Enzyme N6-(lipoyl)lysine. Enzyme N6-(dihydrolipoyl)lysine + NAD+ <=> Enzyme N6-(lipoyl)lysine + NADH + H+ (R07618, EC 1.8.1.4). Catalysed by dihydrolipoyl dehydrogenase: lpd.

Lipoic acid biosynthesis, plants and bacteria, octanoyl-ACP => dihydrolipoyl-E2/H (module M00881, complete in this genome):
1) Octanoyl-[acp] => [Lipoyl-carrier protein E2]-N6-octanoyl-L-lysine. Octanoyl-[acp] + Lipoyl-carrier protein E2 <=> [Lipoyl-carrier protein E2]-N6-octanoyl-L-lysine + Acyl-carrier protein (R12427, EC 2.3.1.181). Catalysed by lipoyl(octanoyl) transferase: lipB (NCTC8284_01103).
2) [Lipoyl-carrier protein E2]-N6-octanoyl-L-lysine => Enzyme N6-(dihydrolipoyl)lysine. [Lipoyl-carrier protein E2]-N6-octanoyl-L-lysine + [Fe-S] cluster scaffold protein carrying a [4Fe-4S]2+ cluster + 2 S-Adenosyl-L-methionine + 2 Reduced [2Fe-2S] ferredoxin + 8 H+ <=> Enzyme N6-(dihydrolipoyl)lysine + [Fe-S] cluster scaffold protein + 2 Hydrogen sulfide + 4 Fe2+ + 2 L-Methionine + 2 5'-Deoxyadenosine + 2 Oxidized [2Fe-2S] ferredoxin (R12423, EC 2.8.1.8). Catalysed by lipoyl synthase: lipA_2 (NCTC8284_01105).
3) From the substrate of step 1: Octanoyl-[acp] => [Glycine cleavage system H]-N6-octanoyl-L-lysine. Octanoyl-[acp] + Glycine cleavage system H <=> [Glycine cleavage system H]-N6-octanoyl-L-lysine + Acyl-carrier protein (R12428, EC 2.3.1.181). Catalysed by lipoyl(octanoyl) transferase: lipB.
4) [Glycine cleavage system H]-N6-octanoyl-L-lysine => Dihydrolipoylprotein. [Glycine cleavage system H]-N6-octanoyl-L-lysine + [Fe-S] cluster scaffold protein carrying a [4Fe-4S]2+ cluster + 2 S-Adenosyl-L-methionine + 2 Reduced [2Fe-2S] ferredoxin + 8 H+ <=> Dihydrolipoylprotein + [Fe-S] cluster scaffold protein + 2 Hydrogen sulfide + 4 Fe2+ + 2 L-Methionine + 2 5'-Deoxyadenosine + 2 Oxidized [2Fe-2S] ferredoxin (R12424, EC 2.8.1.8). Catalysed by lipoyl synthase: lipA_2.

Further reactions:
  Dihydrolipoylprotein <=> Lipoylprotein. Dihydrolipoylprotein + NAD+ <=> Lipoylprotein + NADH + H+ (R03815, EC 1.8.1.4). Catalysed by dihydrolipoyl dehydrogenase: lpd.
  [Dihydrolipoyllysine-residue succinyltransferase] S-glutaryldihydrolipoyllysine => Enzyme N6-(dihydrolipoyl)lysine + Glutaryl-CoA. Glutaryl-CoA + Enzyme N6-(dihydrolipoyl)lysine <=> CoA + [Dihydrolipoyllysine-residue succinyltransferase] S-glutaryldihydrolipoyllysine (R02571, EC 2.3.1.61). Catalysed by 2-oxoglutarate dehydrogenase E2 component (dihydrolipoamide succinyltransferase): sucB_2 (NCTC8284_02024).
  [Dihydrolipoyllysine-residue succinyltransferase] S-succinyldihydrolipoyllysine => Succinyl-CoA + Enzyme N6-(dihydrolipoyl)lysine. Succinyl-CoA + Enzyme N6-(dihydrolipoyl)lysine <=> CoA + [Dihydrolipoyllysine-residue succinyltransferase] S-succinyldihydrolipoyllysine (R02570, EC 2.3.1.61). Catalysed by 2-oxoglutarate dehydrogenase E2 component (dihydrolipoamide succinyltransferase): sucB_2.

Modules complete in this genome:
  Pyruvate oxidation, pyruvate => acetyl-CoA (M00307)
  Lipoic acid biosynthesis, plants and bacteria, octanoyl-ACP => dihydrolipoyl-E2/H (M00881)
